# C5-Branched dibasic acid metabolism - Eggerthella sp. YY7918
KEGG pathway eyy00660
Organism: Eggerthella sp. YY7918 (Prokaryotes > Bacteria > Actinomycetota > Eggerthella)
Projected from a reference pathway through KEGG orthologs, so not all of it need apply to this organism.
Class: Metabolism > Carbohydrate metabolism

Isoleucine biosynthesis, pyruvate => 2-oxobutanoate (module M00535, partly present)
1. Pyruvate => (R)-2-Methylmalate. Reaction R07399. No gene is listed for this step.
2. (R)-2-Methylmalate <=> 2-Methylmaleate. (R)-2-Methylmalate <=> 2-Methylmaleate + H2O (R03896, EC 4.2.1.35). Catalysed by 3-isopropylmalate/(R)-2-methylmalate dehydratase large subunit: EGYY_22220; 3-isopropylmalate/(R)-2-methylmalate dehydratase small subunit: LeuD (EGYY_22210).
3. 2-Methylmaleate <=> D-erythro-3-Methylmalate. 2-Methylmaleate + H2O <=> D-erythro-3-Methylmalate (R03898, EC 4.2.1.35). Catalysed by 3-isopropylmalate/(R)-2-methylmalate dehydratase large subunit: EGYY_22220; 3-isopropylmalate/(R)-2-methylmalate dehydratase small subunit: LeuD.
4. D-erythro-3-Methylmalate <=> 2-Oxobutanoate. 2-Oxobutanoate + CO2 + NADH + H+ <=> D-erythro-3-Methylmalate + NAD+ (R00994, EC 1.1.1.85). Catalysed by 3-isopropylmalate dehydrogenase: LeuB (EGYY_22200).

Further reactions
Pyruvate => (S)-2-Acetolactate. (S)-2-Acetolactate + CO2 <=> 2 Pyruvate (R00226, EC 2.2.1.6). Catalysed by acetolactate synthase I/II/III large subunit: IlvB (EGYY_16550), EGYY_18330; acetolactate synthase I/III small subunit: EGYY_18320.

Compounds on the reference map, across all species
Pyruvate; Acetyl-CoA; L-Glutamate; 2-Oxoglutarate; Acetate; Glyoxylate; Propanoyl-CoA; 2-Oxobutanoate; cis-Aconitate; Itaconate; Itaconyl-CoA; 4-Methylene-L-glutamate; (R)-Acetoin; (3S)-Citramalyl-CoA; 4-Methylene-L-glutamine; Mesaconate; 2-Methylmaleate; trans-Aconitate; (R)-2-Methylmalate; (S)-2-Methylmalate; 2-Hydroxyglutarate; Propanoyl phosphate; L-threo-3-Methylaspartate; (S)-2-Acetolactate; L-erythro-3-Methylmalyl-CoA; 2-Methylfumaryl-CoA; L-threo-3-Methylmalate; Methyloxaloacetate; D-threo-3-Methylmalate; D-erythro-3-Methylmalate; Parapyruvate; 4-Hydroxy-4-methylglutamate; 4-Methylene-2-oxoglutarate; 4-Methyl-L-glutamate; 2-Hydroxyparaconate

Related pathways
Glycolysis / Gluconeogenesis; Citrate cycle (TCA cycle); Alanine, aspartate and glutamate metabolism; Valine, leucine and isoleucine biosynthesis; Pyruvate metabolism; Propanoate metabolism; Nicotinate and nicotinamide metabolism
